Glycolysis / Gluconeogenesis - Ancylobacter novellus
KEGG pathway sno00010
Organism: Ancylobacter novellus (Prokaryotes > Bacteria > Alphaproteobacteria > Ancylobacter)
The steps and any description are KEGG's general ones. This genome's genes are matched to them by orthology.
Class: Metabolism > Carbohydrate metabolism

Gluconeogenesis, oxaloacetate => fructose-6P (module M00003, complete in this genome):
Step 1: Oxaloacetate => Phosphoenolpyruvate. ATP + Oxaloacetate <=> ADP + Phosphoenolpyruvate + CO2 (R00341, EC 4.1.1.49). Catalysed by phosphoenolpyruvate carboxykinase (ATP): Snov_4381.
Step 2: Phosphoenolpyruvate <=> 2-Phospho-D-glycerate. 2-Phospho-D-glycerate <=> Phosphoenolpyruvate + H2O (R00658, EC 4.2.1.11). Catalysed by enolase 1/2/3: Snov_1800.
Step 3: 2-Phospho-D-glycerate <=> 3-Phospho-D-glycerate (R01518, EC 5.4.2.11). Catalysed by 2,3-bisphosphoglycerate-dependent phosphoglycerate mutase: Snov_0324.
Step 4: 3-Phospho-D-glycerate <=> 3-Phospho-D-glyceroyl phosphate. ATP + 3-Phospho-D-glycerate <=> ADP + 3-Phospho-D-glyceroyl phosphate (R01512, EC 2.7.2.3). Catalysed by phosphoglycerate kinase: Snov_3071.
Step 5: 3-Phospho-D-glyceroyl phosphate <=> D-Glyceraldehyde 3-phosphate. D-Glyceraldehyde 3-phosphate + Orthophosphate + NAD+ <=> 3-Phospho-D-glyceroyl phosphate + NADH + H+ (R01061, EC 1.2.1.12). Catalysed by glyceraldehyde 3-phosphate dehydrogenase (phosphorylating): Snov_3070.
Step 6: D-Glyceraldehyde 3-phosphate <=> Glycerone phosphate (R01015, EC 5.3.1.1). Catalysed by triosephosphate isomerase (TIM): Snov_1812.
Step 7: Glycerone phosphate + D-Glyceraldehyde 3-phosphate <=> D-Fructose 1,6-bisphosphate. D-Fructose 1,6-bisphosphate <=> Glycerone phosphate + D-Glyceraldehyde 3-phosphate (R01068, EC 4.1.2.13). Catalysed by fructose-bisphosphate aldolase, class I: Snov_3072; fructose-bisphosphate aldolase, class II: Snov_0427.
Step 8: D-Fructose 1,6-bisphosphate => D-Fructose 6-phosphate. D-Fructose 1,6-bisphosphate + H2O <=> D-Fructose 6-phosphate + Orthophosphate (R00762, EC 3.1.3.11). Catalysed by fructose-1,6-bisphosphatase I: Snov_0424; fructose-1,6-bisphosphatase II / sedoheptulose-1,7-bisphosphatase: Snov_1366.

Pyruvate oxidation, pyruvate => acetyl-CoA (module M00307, complete in this genome):
Step 1: Pyruvate + Thiamin diphosphate => 2-(alpha-Hydroxyethyl)thiamine diphosphate. Pyruvate + Thiamin diphosphate <=> 2-(alpha-Hydroxyethyl)thiamine diphosphate + CO2 (R00014, EC 1.2.4.1). Catalysed by pyruvate dehydrogenase E1 component subunit alpha: Snov_1795; pyruvate dehydrogenase E1 component subunit beta: Snov_1793; pyruvate dehydrogenase E1 component: Snov_3205.
Step 2: 2-(alpha-Hydroxyethyl)thiamine diphosphate + Enzyme N6-(lipoyl)lysine <=> [Dihydrolipoyllysine-residue acetyltransferase] S-acetyldihydrolipoyllysine + Thiamin diphosphate (R03270, EC 1.2.4.1). Catalysed by pyruvate dehydrogenase E1 component subunit alpha: Snov_1795; pyruvate dehydrogenase E1 component subunit beta: Snov_1793; pyruvate dehydrogenase E1 component: Snov_3205.
Step 3: [Dihydrolipoyllysine-residue acetyltransferase] S-acetyldihydrolipoyllysine <=> Acetyl-CoA + Enzyme N6-(dihydrolipoyl)lysine. Acetyl-CoA + Enzyme N6-(dihydrolipoyl)lysine <=> CoA + [Dihydrolipoyllysine-residue acetyltransferase] S-acetyldihydrolipoyllysine (R02569, EC 2.3.1.12). Catalysed by pyruvate dehydrogenase E2 component (dihydrolipoyllysine-residue acetyltransferase): Snov_1792.
  Alternative to steps 1-3: Pyruvate => Acetyl-CoA. Pyruvate + CoA + NAD+ <=> Acetyl-CoA + CO2 + NADH + H+ (R00209, EC 1.2.1.104). Catalysed by pyruvate dehydrogenase E1 component subunit alpha: Snov_1795; pyruvate dehydrogenase E1 component subunit beta: Snov_1793; pyruvate dehydrogenase E1 component: Snov_3205; dihydrolipoyl dehydrogenase: Snov_1791, Snov_3303; pyruvate dehydrogenase E2 component (dihydrolipoyllysine-residue acetyltransferase): Snov_1792.
Step 4: Enzyme N6-(dihydrolipoyl)lysine <=> Enzyme N6-(lipoyl)lysine. Enzyme N6-(dihydrolipoyl)lysine + NAD+ <=> Enzyme N6-(lipoyl)lysine + NADH + H+ (R07618, EC 1.8.1.4). Catalysed by dihydrolipoyl dehydrogenase: Snov_1791, Snov_3303.

Glycolysis (Embden-Meyerhof pathway), glucose => pyruvate (module M00001, partly present):
Step 1: alpha-D-Glucose => alpha-D-Glucose 6-phosphate. ATP + alpha-D-Glucose <=> ADP + alpha-D-Glucose 6-phosphate (R01786, EC 2.7.1.2). Catalysed by glucokinase: Snov_2818. Alternatively: Polyphosphate + alpha-D-Glucose <=> Polyphosphate + alpha-D-Glucose 6-phosphate (R02189, EC 2.7.1.63). Catalysed by polyphosphate glucokinase: Snov_3674.
Step 2: alpha-D-Glucose 6-phosphate <=> D-Fructose 6-phosphate (R13199, EC 5.3.1.9). Catalysed by glucose-6-phosphate isomerase: Snov_2251.
Step 3: D-Fructose 6-phosphate => D-Fructose 1,6-bisphosphate. Reaction R00756 or R05805. No gene is listed for this step.
Step 4: D-Fructose 1,6-bisphosphate <=> Glycerone phosphate + D-Glyceraldehyde 3-phosphate. Reaction R01068 (Snov_3072, Snov_0427), as in step 7 of module M00003.
Step 5: Glycerone phosphate <=> D-Glyceraldehyde 3-phosphate. Reaction R01015 (Snov_1812), as in step 6 of module M00003.
Step 6: D-Glyceraldehyde 3-phosphate <=> 3-Phospho-D-glyceroyl phosphate. Reaction R01061 (Snov_3070), as in step 5 of module M00003.
Step 7: 3-Phospho-D-glyceroyl phosphate <=> 3-Phospho-D-glycerate. Reaction R01512 (Snov_3071), as in step 4 of module M00003.
Step 8: 3-Phospho-D-glycerate <=> 2-Phospho-D-glycerate. Reaction R01518 (Snov_0324), as in step 3 of module M00003.
Step 9: 2-Phospho-D-glycerate <=> Phosphoenolpyruvate. Reaction R00658 (Snov_1800), as in step 2 of module M00003.
Step 10: Phosphoenolpyruvate => Pyruvate. ATP + Pyruvate <=> ADP + Phosphoenolpyruvate (R00200, EC 2.7.1.40). Catalysed by pyruvate kinase: Snov_2767, Snov_3164.

Further reactions:
  alpha-D-Glucose <=> beta-D-Glucose (R01602, EC 5.1.3.3). Catalysed by aldose 1-epimerase: Snov_0116.
  beta-D-Glucose => beta-D-Glucose 6-phosphate. ATP + beta-D-Glucose <=> ADP + beta-D-Glucose 6-phosphate (R01600, EC 2.7.1.2). Catalysed by glucokinase: Snov_2818.
  beta-D-Glucose => beta-D-Glucose 6-phosphate. Polyphosphate + beta-D-Glucose <=> Polyphosphate + beta-D-Glucose 6-phosphate (R02187, EC 2.7.1.63). Catalysed by polyphosphate glucokinase: Snov_3674.
  alpha-D-Glucose 6-phosphate <=> beta-D-Glucose 6-phosphate (R02739, EC 5.3.1.9). Catalysed by glucose-6-phosphate isomerase: Snov_2251.
  alpha-D-Glucose 6-phosphate <=> beta-D-Fructose 6-phosphate (R02740, EC 5.3.1.9). Catalysed by glucose-6-phosphate isomerase: Snov_2251.
  Pyruvate <=> Phosphoenolpyruvate. ATP + Pyruvate + Orthophosphate <=> AMP + Phosphoenolpyruvate + Diphosphate (R00206, EC 2.7.9.1). Catalysed by pyruvate, orthophosphate dikinase: Snov_4007.
  Acetate => Acetyl-CoA. ATP + Acetate + CoA <=> AMP + Diphosphate + Acetyl-CoA (R00235, EC 6.2.1.1). Catalysed by acetyl-CoA synthetase: Snov_2812.
  Acetaldehyde <=> Acetate. Acetaldehyde + NAD+ + H2O <=> Acetate + NADH + H+ (R00710, EC 1.2.1.3). Catalysed by aldehyde dehydrogenase (NAD+): Snov_2051, Snov_4280; alcohol / (R,R)-butanediol / aldehyde dehydrogenase: Snov_0356.
  Acetaldehyde <=> Acetate. Acetaldehyde + NADP+ + H2O <=> Acetate + NADPH + H+ (R00711, EC 1.2.1.-). Catalysed by aldehyde dehydrogenase: Snov_2415.
  Ethanol <=> Acetaldehyde. Ethanol + NAD+ <=> Acetaldehyde + NADH + H+ (R00754, EC 1.1.1.1). Catalysed by S-(hydroxymethyl)glutathione dehydrogenase / alcohol dehydrogenase: Snov_2400; alcohol dehydrogenase, propanol-preferring: Snov_3186; alcohol / (R,R)-butanediol / aldehyde dehydrogenase: Snov_0356.
  D-Glucose 1-phosphate => alpha-D-Glucose. D-Glucose 1-phosphate + H2O <=> alpha-D-Glucose + Orthophosphate (R00947, EC 3.1.3.10). Catalysed by glucose-1-phosphatase: Snov_0582.
  D-Glucose 1-phosphate <=> alpha-D-Glucose 6-phosphate (R00959, EC 5.4.2.2). Catalysed by phosphoglucomutase: Snov_2250.
  Ethanol <=> Acetaldehyde. Ethanol + 2 Ferricytochrome cL <=> Acetaldehyde + 2 Ferrocytochrome cL + 2 H+ (R09127, EC 1.1.2.7). Catalysed by methanol dehydrogenase (cytochrome c) subunit 1: Snov_4188; methanol dehydrogenase (cytochrome c) subunit 2: Snov_4191.

Modules complete in this genome:
  Glycolysis, core module involving three-carbon compounds (M00002)
  Gluconeogenesis, oxaloacetate => fructose-6P (M00003)
  Pyruvate oxidation, pyruvate => acetyl-CoA (M00307)
